A KEGG organism pathway
Organism: Actinomyces marmotae (Prokaryotes > Bacteria > Actinomycetota > Actinomyces)
Derived from the reference map by orthology, which does not show that the pathway is active here.

Reactions
* UDP-glucose <=> UDP-glucuronate. UDP-glucose + H2O + 2 NAD+ <=> UDP-glucuronate + 2 NADH + 2 H+ (R00286, EC 1.1.1.22). Catalysed by UDPglucose 6-dehydrogenase: HPC72_07285.
* D-Xylulose <=> D-Xylulose 5-phosphate. ATP + D-Xylulose <=> ADP + D-Xylulose 5-phosphate (R01639, EC 2.7.1.17). Catalysed by xylulokinase: HPC72_09230.
* D-Glucose 1-phosphate => UDP-glucose. UTP + D-Glucose 1-phosphate <=> Diphosphate + UDP-glucose (R00289, EC 2.7.7.9). Catalysed by UTP--glucose-1-phosphate uridylyltransferase: HPC72_04970.
* 3-Dehydro-L-gulonate 6-phosphate => L-Xylulose 5-phosphate. 3-Dehydro-L-gulonate 6-phosphate + H+ <=> L-Xylulose 5-phosphate + CO2 (R07125, EC 4.1.1.85). Catalysed by 3-dehydro-L-gulonate-6-phosphate decarboxylase: HPC72_08115.
* L-Xylulose <=> L-Xylulose 1-phosphate. ATP + L-Xylulose <=> ADP + L-Xylulose 1-phosphate (R01902, EC 2.7.1.5). Catalysed by rhamnulokinase: HPC72_03405.
* D-Xylose <=> D-Xylulose (R01432, EC 5.3.1.5). Catalysed by xylose isomerase: HPC72_09225.
* D-Ribulose 5-phosphate <=> D-Xylulose 5-phosphate (R01529, EC 5.1.3.1). Catalysed by ribulose-phosphate 3-epimerase: rpe (HPC72_05335).
* D-Ribulose <=> D-Ribulose 5-phosphate. ATP + D-Ribulose <=> ADP + D-Ribulose 5-phosphate (R01526, EC 2.7.1.16). Catalysed by L-ribulokinase: HPC72_08180.
* L-Ribulose <=> L-Ribulose 5-phosphate. ATP + L-Ribulose <=> ADP + L-Ribulose 5-phosphate (R02439, EC 2.7.1.16). Catalysed by L-ribulokinase: HPC72_08180.
* L-Ribulose 5-phosphate <=> L-Xylulose 5-phosphate (R03244, EC 5.1.3.22). Catalysed by L-ribulose-5-phosphate 3-epimerase: HPC72_08110.
* L-Ribulose 5-phosphate <=> D-Xylulose 5-phosphate (R05850, EC 5.1.3.4). Catalysed by L-ribulose-5-phosphate 4-epimerase: HPC72_08095.

Compounds on the reference map, across all species
Pyruvate; 2-Oxoglutarate; UDP-glucose; D-Glucose 1-phosphate; Glycerone phosphate; Glycerol; UDP-glucuronate; D-Xylose; D-Glucuronate; D-Ribulose 5-phosphate; 2-Dehydro-3-deoxy-D-gluconate; D-Arabinose; D-Xylulose 5-phosphate; L-Arabinose; Glycolaldehyde; D-Ribulose; D-Xylulose; L-Xylulose; D-Galacturonate; Xylitol; 2,5-Dioxopentanoate; Pectate; Ribitol; D-Lyxose; D-Xylonate; L-Ribulose; D-Mannonate; L-Arabitol; D-Tagaturonate; 3-Dehydro-L-gulonate; Pectin; CDP-ribitol; L-Gulonate; D-Altronate; D-Fructuronate; D-Ribitol 5-phosphate; L-Ribulose 5-phosphate; L-Lyxose; D-Arabitol; D-Xylonolactone; Digalacturonate; L-Glyceraldehyde; D-Xylono-1,4-lactone; beta-D-Glucuronoside; L-Xylulose 5-phosphate; 2-Dehydro-3-deoxy-D-xylonate; 5-Dehydro-4-deoxy-D-glucuronate; (4S)-4,6-Dihydroxy-2,5-dioxohexanoate; (4R,5S)-4,5,6-Trihydroxy-2,3-dioxohexanoate; D-Glucuronate 1-phosphate; L-Xylonate; L-Lyxonate; 4-(4-Deoxy-alpha-D-gluc-4-enuronosyl)-D-galacturonate; L-Xylulose 1-phosphate; 3-Dehydro-L-gulonate 6-phosphate; L-Galactonate; 2-Dehydro-3-deoxy-L-galactonate; D-Ribulose 1-phosphate; 4-Deoxy-L-threo-hex-4-enopyranuronate

This pathway is Pentose and glucuronate interconversions - Actinomyces marmotae.
KEGG pathway amam00040
Class: Metabolism > Carbohydrate metabolism

Related pathways
* Glycolysis / Gluconeogenesis; Citrate cycle (TCA cycle); Pentose phosphate pathway; Galactose metabolism; Ascorbate and aldarate metabolism; Starch and sucrose metabolism; Amino sugar and nucleotide sugar metabolism; Glycerolipid metabolism; Inositol phosphate metabolism; Riboflavin metabolism
